Pathway: RNA polymerase - Treponema paraluiscuniculi Cuniculi A
KEGG pathway tpl03020
Organism: Treponema paraluiscuniculi Cuniculi A (Prokaryotes > Bacteria > Spirochaetota > Treponema)
Derived from the reference map by orthology, which does not show that the pathway is active here.
Class: Genetic Information Processing > Transcription

Genes
rpoB (TPCCA_0241): DNA-directed RNA polymerase subunit beta [K03043; EC 2.7.7.6]
rpoC (TPCCA_0242): DNA-directed RNA polymerase subunit beta prime [K03046; EC 2.7.7.6]
rpoA (TPCCA_0212): DNA-directed RNA polymerase subunit alpha [K03040; EC 2.7.7.6]
rpoZ (TPCCA_0701): probable DNA-directed RNA polymerase subunit omega [K03060; EC 2.7.7.6]
